Alopecurus aequalis (part 1 of 3)
=================================

Carbohydrate-active enzymes of this genome, by CAZy family (locus or protein name [GenBank protein]).
Taxonomy ID: 114194
Lineage: cellular organisms; Eukaryota; Viridiplantae; Streptophyta; Streptophytina; Embryophyta; Tracheophyta; Euphyllophyta; Spermatophyta; Magnoliopsida; Mesangiospermae; Liliopsida; Petrosaviidae; commelinids; Poales; Poaceae; BOP clade; Pooideae; Poodae; Poeae; Poeae Chloroplast Group 2 (Poeae type); Poodinae; Alopecurinae; Alopecurus
Glycoside Hydrolases (GH) in 513 proteins; GlycosylTransferases (GT) in 719 proteins; Polysaccharide Lyases (PL) in 13 proteins; Carbohydrate Esterases (CE) in 55 proteins; Auxiliary Activitys (AA) in 97 proteins; Carbohydrate-Binding Modules (CBM) in 143 proteins

GH1
  ALOAE114194_LOCUS10613 [CAM0884552.1]
  ALOAE114194_LOCUS15888 [CAM0907119.1]
  ALOAE114194_LOCUS28619 [CAM0952357.1]
  ALOAE114194_LOCUS28626 [CAM0952368.1]
  ALOAE114194_LOCUS13486 [CAM0903812.1]
  ALOAE114194_LOCUS10614 [CAM0884554.1]
  ALOAE114194_LOCUS28624 [CAM0952363.1]
  ALOAE114194_LOCUS33264 [CAM0958440.1]
  ALOAE114194_LOCUS3683 (fragment) [CAM0875262.1]
  ALOAE114194_LOCUS3685 [CAM0875264.1]
  ALOAE114194_LOCUS21194 [CAM0914166.1]
  ALOAE114194_LOCUS13782 [CAM0904208.1]
  ALOAE114194_LOCUS25310 [CAM0948036.1]
  ALOAE114194_LOCUS28340 [CAM0952009.1]
  ALOAE114194_LOCUS28616 (fragment) [CAM0952353.1]
  ALOAE114194_LOCUS28623 [CAM0952362.1]
  ALOAE114194_LOCUS2892 [CAM0874173.1]
  ALOAE114194_LOCUS28341 [CAM0952010.1]
  ALOAE114194_LOCUS10287 [CAM0884096.1]
  ALOAE114194_LOCUS7933 [CAM0880689.1]
  ALOAE114194_LOCUS3684 [CAM0875263.1]
  ALOAE114194_LOCUS6539 [CAM0878880.1]
  ALOAE114194_LOCUS28620 [CAM0952358.1]
  ALOAE114194_LOCUS1454 [CAM0871971.1]
  ALOAE114194_LOCUS13491 [CAM0903819.1]
  ALOAE114194_LOCUS28622 (fragment) [CAM0952360.1]
  ALOAE114194_LOCUS10288 [CAM0884097.1]
  ALOAE114194_LOCUS13487 [CAM0903813.1]
  ALOAE114194_LOCUS10291 [CAM0884103.1]
  ALOAE114194_LOCUS13781 [CAM0904207.1]
  ALOAE114194_LOCUS3695 [CAM0875276.1]
  ALOAE114194_LOCUS31402 [CAM0955861.1]
  ALOAE114194_LOCUS10609 [CAM0884546.1]
  ALOAE114194_LOCUS10608 [CAM0884541.1]
  ALOAE114194_LOCUS17766 [CAM0909491.1]
  ALOAE114194_LOCUS21213 [CAM0914188.1]
GH1+GH1
  ALOAE114194_LOCUS13488 (fragment) [CAM0903814.1]
GH2
  ALOAE114194_LOCUS11062 [CAM0885090.1]
  ALOAE114194_LOCUS31284 [CAM0955694.1]
GH3
  ALOAE114194_LOCUS4434 [CAM0876252.1]
  ALOAE114194_LOCUS30980 [CAM0955274.1]
  ALOAE114194_LOCUS1394 [CAM0871888.1]
  ALOAE114194_LOCUS16215 [CAM0907538.1]
  ALOAE114194_LOCUS13372 [CAM0903651.1]
  ALOAE114194_LOCUS4432 [CAM0876250.1]
  ALOAE114194_LOCUS15828 [CAM0907044.1]
  ALOAE114194_LOCUS21790 [CAM0943350.1]
  ALOAE114194_LOCUS4435 [CAM0876253.1]
  ALOAE114194_LOCUS25633 [CAM0948429.1]
  ALOAE114194_LOCUS4433 [CAM0876251.1]
  ALOAE114194_LOCUS3506 [CAM0875021.1]
  ALOAE114194_LOCUS4440 [CAM0876259.1]
  ALOAE114194_LOCUS4439 [CAM0876257.1]
  ALOAE114194_LOCUS3836 [CAM0875461.1]
  ALOAE114194_LOCUS12017 [CAM0901913.1]
  ALOAE114194_LOCUS9793 [CAM0883456.1]
  ALOAE114194_LOCUS22396 [CAM0944124.1]
  ALOAE114194_LOCUS2882 [CAM0874157.1]
  ALOAE114194_LOCUS21021 [CAM0913934.1]
  ALOAE114194_LOCUS2901 [CAM0874185.1]
  ALOAE114194_LOCUS4193 [CAM0875942.1]
GH5
  ALOAE114194_LOCUS13747 [CAM0904157.1]
  ALOAE114194_LOCUS5472 [CAM0877520.1]
  ALOAE114194_LOCUS9273 [CAM0882744.1]
  ALOAE114194_LOCUS22227 [CAM0943915.1]
  ALOAE114194_LOCUS22226 [CAM0943914.1]
  ALOAE114194_LOCUS5475 [CAM0877524.1]
  ALOAE114194_LOCUS8745 [CAM0881980.1]
  ALOAE114194_LOCUS27140 [CAM0950453.1]
  ALOAE114194_LOCUS13748 [CAM0904158.1]
GH9
  ALOAE114194_LOCUS25101 [CAM0947794.1]
  ALOAE114194_LOCUS27414 [CAM0950831.1]
  ALOAE114194_LOCUS33010 [CAM0958147.1]
  ALOAE114194_LOCUS2160 [CAM0873009.1]
  ALOAE114194_LOCUS20535 [CAM0913321.1]
  ALOAE114194_LOCUS18061 [CAM0909873.1]
  ALOAE114194_LOCUS14012 [CAM0904526.1]
  ALOAE114194_LOCUS18744 [CAM0910785.1]
  ALOAE114194_LOCUS33009 (fragment) [CAM0958145.1]
  ALOAE114194_LOCUS22546 [CAM0944335.1]
  ALOAE114194_LOCUS28857 [CAM0952643.1]
  ALOAE114194_LOCUS28814 [CAM0952588.1]
  ALOAE114194_LOCUS27741 [CAM0951257.1]
  ALOAE114194_LOCUS8189 [CAM0881080.1]
  ALOAE114194_LOCUS4299 [CAM0876079.1]
  ALOAE114194_LOCUS24352 [CAM0946866.1]
  ALOAE114194_LOCUS22087 [CAM0943729.1]
  ALOAE114194_LOCUS22500 [CAM0944273.1]
  ALOAE114194_LOCUS20602 [CAM0913407.1]
  ALOAE114194_LOCUS13627 [CAM0904007.1]
GH9+CBM49
  ALOAE114194_LOCUS32411 [CAM0957368.1]
  ALOAE114194_LOCUS7742 [CAM0880435.1]
  ALOAE114194_LOCUS11827 [CAM0901689.1]
GH10
  ALOAE114194_LOCUS1233 [CAM0871682.1]
  ALOAE114194_LOCUS6652 [CAM0879021.1]
  ALOAE114194_LOCUS32223 [CAM0957103.1]
  ALOAE114194_LOCUS16431 [CAM0907806.1]
GH13
  ALOAE114194_LOCUS28067 [CAM0951678.1]
  ALOAE114194_LOCUS18595 [CAM0910564.1]
  ALOAE114194_LOCUS28069 [CAM0951680.1]
  ALOAE114194_LOCUS9642 [CAM0883238.1]
  ALOAE114194_LOCUS14211 [CAM0904803.1]
  ALOAE114194_LOCUS22236 [CAM0943927.1]
  ALOAE114194_LOCUS18039 (fragment) [CAM0909848.1]
  ALOAE114194_LOCUS18038 [CAM0909847.1]
  ALOAE114194_LOCUS4634 [CAM0876501.1]
  ALOAE114194_LOCUS4636 [CAM0876503.1]
  ALOAE114194_LOCUS22239 [CAM0943931.1]
GH14
  ALOAE114194_LOCUS29260 [CAM0953125.1]
  ALOAE114194_LOCUS32100 [CAM0956873.1]
  ALOAE114194_LOCUS7866 [CAM0880601.1]
  ALOAE114194_LOCUS15168 [CAM0906171.1]
  ALOAE114194_LOCUS2283 [CAM0873185.1]
  ALOAE114194_LOCUS32101 [CAM0956874.1]
  ALOAE114194_LOCUS418 [CAM0870677.1]
  ALOAE114194_LOCUS15167 [CAM0906170.1]
  ALOAE114194_LOCUS24672 [CAM0947263.1]
  ALOAE114194_LOCUS16020 [CAM0907295.1]
  ALOAE114194_LOCUS31595 [CAM0956150.1]
GH16
  ALOAE114194_LOCUS17889 [CAM0909647.1]
  ALOAE114194_LOCUS12790 [CAM0902930.1]
  ALOAE114194_LOCUS24714 [CAM0947320.1]
  ALOAE114194_LOCUS12438 [CAM0902468.1]
  ALOAE114194_LOCUS14521 [CAM0905237.1]
  ALOAE114194_LOCUS12796 [CAM0902938.1]
  ALOAE114194_LOCUS12792 [CAM0902933.1]
  ALOAE114194_LOCUS12793 [CAM0902934.1]
  ALOAE114194_LOCUS723 [CAM0871057.1]
  ALOAE114194_LOCUS12035 [CAM0901939.1]
  ALOAE114194_LOCUS9315 [CAM0882807.1]
  ALOAE114194_LOCUS208 [CAM0870408.1]
  ALOAE114194_LOCUS15130 [CAM0906125.1]
  ALOAE114194_LOCUS24674 [CAM0947266.1]
  ALOAE114194_LOCUS1611 [CAM0872202.1]
  ALOAE114194_LOCUS31517 [CAM0956025.1]
  ALOAE114194_LOCUS7525 [CAM0880150.1]
  ALOAE114194_LOCUS17892 [CAM0909650.1]
  ALOAE114194_LOCUS17651 [CAM0909336.1]
  ALOAE114194_LOCUS22925 [CAM0944833.1]
  ALOAE114194_LOCUS17890 [CAM0909648.1]
  ALOAE114194_LOCUS14954 [CAM0905864.1]
  ALOAE114194_LOCUS18545 [CAM0910502.1]
  ALOAE114194_LOCUS17891 [CAM0909649.1]
  ALOAE114194_LOCUS27753 [CAM0951271.1]
  ALOAE114194_LOCUS12794 [CAM0902936.1]
  ALOAE114194_LOCUS1505 [CAM0872046.1]
  ALOAE114194_LOCUS216 [CAM0870417.1]
  ALOAE114194_LOCUS15355 [CAM0906433.1]
  ALOAE114194_LOCUS12034 [CAM0901938.1]
  ALOAE114194_LOCUS22228 [CAM0943916.1]
  ALOAE114194_LOCUS12797 [CAM0902940.1]
  ALOAE114194_LOCUS17887 [CAM0909644.1]
  ALOAE114194_LOCUS17885 [CAM0909642.1]
  ALOAE114194_LOCUS12791 (fragment) [CAM0902931.1]
  ALOAE114194_LOCUS10323 [CAM0884152.1]
  ALOAE114194_LOCUS12795 [CAM0902937.1]
GH17
  ALOAE114194_LOCUS18470 [CAM0910402.1]
  ALOAE114194_LOCUS18217 [CAM0910080.1]
  ALOAE114194_LOCUS11189 [CAM0885258.1]
  ALOAE114194_LOCUS1572 [CAM0872147.1]
  ALOAE114194_LOCUS23872 [CAM0946265.1]
  ALOAE114194_LOCUS3553 [CAM0875080.1]
  ALOAE114194_LOCUS11202 [CAM0885273.1]
  ALOAE114194_LOCUS11214 [CAM0885286.1]
  ALOAE114194_LOCUS31007 [CAM0955309.1]
  ALOAE114194_LOCUS14166 [CAM0904739.1]
  ALOAE114194_LOCUS9618 [CAM0883208.1]
  ALOAE114194_LOCUS11190 [CAM0885259.1]
  ALOAE114194_LOCUS21343 (fragment) [CAM0942753.1]
  ALOAE114194_LOCUS11220 [CAM0885292.1]
  ALOAE114194_LOCUS12896 [CAM0903066.1]
  ALOAE114194_LOCUS11222 [CAM0885294.1]
  ALOAE114194_LOCUS28832 [CAM0952610.1]
  ALOAE114194_LOCUS11223 [CAM0885295.1]
  ALOAE114194_LOCUS17787 [CAM0909517.1]
  ALOAE114194_LOCUS11231 [CAM0885305.1]
  ALOAE114194_LOCUS11216 [CAM0885288.1]
  ALOAE114194_LOCUS11204 [CAM0885275.1]
  ALOAE114194_LOCUS11188 [CAM0885257.1]
  ALOAE114194_LOCUS11209 [CAM0885281.1]
  ALOAE114194_LOCUS9966 [CAM0883688.1]
  ALOAE114194_LOCUS19991 [CAM0912586.1]
  ALOAE114194_LOCUS30480 [CAM0954651.1]
  ALOAE114194_LOCUS30623 [CAM0954824.1]
  ALOAE114194_LOCUS1652 [CAM0872257.1]
  ALOAE114194_LOCUS11228 [CAM0885301.1]
  ALOAE114194_LOCUS11219 [CAM0885291.1]
  ALOAE114194_LOCUS11221 [CAM0885293.1]
  ALOAE114194_LOCUS11218 [CAM0885290.1]
  ALOAE114194_LOCUS11163 [CAM0885228.1]
  ALOAE114194_LOCUS11215 [CAM0885287.1]
  ALOAE114194_LOCUS11229 (fragment) [CAM0885302.1]
  ALOAE114194_LOCUS11191 [CAM0885260.1]
  ALOAE114194_LOCUS31350 [CAM0955792.1]
  ALOAE114194_LOCUS11164 [CAM0885229.1]
  ALOAE114194_LOCUS11211 [CAM0885283.1]
  ALOAE114194_LOCUS11170 [CAM0885235.1]
  ALOAE114194_LOCUS11212 [CAM0885284.1]
  ALOAE114194_LOCUS11201 [CAM0885272.1]
  ALOAE114194_LOCUS11206 [CAM0885277.1]
  ALOAE114194_LOCUS11230 [CAM0885303.1]
GH17+CBM43
  ALOAE114194_LOCUS2422 (fragment) [CAM0873395.1]
  ALOAE114194_LOCUS28458 [CAM0952156.1]
  ALOAE114194_LOCUS3879 [CAM0875517.1]
  ALOAE114194_LOCUS17387 [CAM0909015.1]
  ALOAE114194_LOCUS2386 [CAM0873351.1]
  ALOAE114194_LOCUS30205 [CAM0954312.1]
  ALOAE114194_LOCUS4450 [CAM0876277.1]
  ALOAE114194_LOCUS18180 [CAM0910036.1]
  ALOAE114194_LOCUS14676 [CAM0905456.1]
  ALOAE114194_LOCUS12827 [CAM0902981.1]
  ALOAE114194_LOCUS18876 [CAM0910958.1]
  ALOAE114194_LOCUS1500 [CAM0872039.1]
  ALOAE114194_LOCUS10851 [CAM0884817.1]
  ALOAE114194_LOCUS30217 [CAM0954325.1]
  ALOAE114194_LOCUS15061 [CAM0906019.1]
  ALOAE114194_LOCUS9309 [CAM0882800.1]
  ALOAE114194_LOCUS4831 [CAM0876753.1]
  ALOAE114194_LOCUS2923 [CAM0874214.1]
  ALOAE114194_LOCUS1988 [CAM0872760.1]
  ALOAE114194_LOCUS3934 [CAM0875582.1]
  ALOAE114194_LOCUS24471 [CAM0947023.1]
  ALOAE114194_LOCUS20218 [CAM0912900.1]
  ALOAE114194_LOCUS27412 [CAM0950829.1]
  ALOAE114194_LOCUS2663 [CAM0873824.1]
  ALOAE114194_LOCUS22164 [CAM0943833.1]
  ALOAE114194_LOCUS10849 (fragment) [CAM0884815.1]
  ALOAE114194_LOCUS15363 [CAM0906441.1]
GH17+CBM43+CBM43
  ALOAE114194_LOCUS19508 [CAM0911913.1]
  ALOAE114194_LOCUS336 [CAM0870571.1]
  ALOAE114194_LOCUS343 [CAM0870582.1]
  ALOAE114194_LOCUS15149 [CAM0906150.1]
GH18
  ALOAE114194_LOCUS33540 [CAM0958775.1]
  ALOAE114194_LOCUS9992 [CAM0883718.1]
  ALOAE114194_LOCUS2904 [CAM0874194.1]
  ALOAE114194_LOCUS8573 [CAM0881740.1]
  ALOAE114194_LOCUS7219 [CAM0879735.1]
  ALOAE114194_LOCUS4799 [CAM0876705.1]
  ALOAE114194_LOCUS10996 [CAM0885011.1]
  ALOAE114194_LOCUS9956 [CAM0883676.1]
  ALOAE114194_LOCUS12228 [CAM0902204.1]
  ALOAE114194_LOCUS33542 [CAM0958777.1]
  ALOAE114194_LOCUS33544 [CAM0958779.1]
  ALOAE114194_LOCUS33543 [CAM0958778.1]
  ALOAE114194_LOCUS9969 [CAM0883691.1]
  ALOAE114194_LOCUS6778 [CAM0879188.1]
  ALOAE114194_LOCUS7216 [CAM0879732.1]
  ALOAE114194_LOCUS17807 [CAM0909539.1]
  ALOAE114194_LOCUS9957 (fragment) [CAM0883677.1]
  ALOAE114194_LOCUS2906 [CAM0874196.1]
  ALOAE114194_LOCUS20518 [CAM0913300.1]
  ALOAE114194_LOCUS2905 [CAM0874195.1]
  ALOAE114194_LOCUS33541 [CAM0958776.1]
  ALOAE114194_LOCUS4502 [CAM0876341.1]
  ALOAE114194_LOCUS22229 [CAM0943917.1]
  ALOAE114194_LOCUS4798 [CAM0876704.1]
  ALOAE114194_LOCUS31119 [CAM0955462.1]
  ALOAE114194_LOCUS14427 [CAM0905111.1]
  ALOAE114194_LOCUS9968 [CAM0883690.1]
  ALOAE114194_LOCUS29916 [CAM0953941.1]
  ALOAE114194_LOCUS7214 [CAM0879730.1]
  ALOAE114194_LOCUS8902 (fragment) [CAM0882212.1]
  ALOAE114194_LOCUS33539 [CAM0958774.1]
  ALOAE114194_LOCUS9970 [CAM0883692.1]
  ALOAE114194_LOCUS10995 (fragment) [CAM0885010.1]
  ALOAE114194_LOCUS7171 [CAM0879675.1]
GH19
  ALOAE114194_LOCUS22290 [CAM0944000.1]
  ALOAE114194_LOCUS28401 [CAM0952086.1]
  ALOAE114194_LOCUS6132 [CAM0878339.1]
  ALOAE114194_LOCUS24575 [CAM0947146.1]
  ALOAE114194_LOCUS33109 [CAM0958261.1]
  ALOAE114194_LOCUS24574 (fragment) [CAM0947145.1]
  ALOAE114194_LOCUS19579 [CAM0912011.1]
  ALOAE114194_LOCUS31223 [CAM0955617.1]
GH20
  ALOAE114194_LOCUS1493 [CAM0872028.1]
  ALOAE114194_LOCUS10225 [CAM0884029.1]
  ALOAE114194_LOCUS32826 [CAM0957914.1]
  ALOAE114194_LOCUS15354 [CAM0906432.1]
  ALOAE114194_LOCUS31135 [CAM0955482.1]
GH27
  ALOAE114194_LOCUS23128 [CAM0945127.1]
  ALOAE114194_LOCUS31962 [CAM0956664.1]
  ALOAE114194_LOCUS16301 [CAM0907652.1]
  ALOAE114194_LOCUS26354 [CAM0949326.1]
  ALOAE114194_LOCUS11020 [CAM0885038.1]
  ALOAE114194_LOCUS31963 [CAM0956666.1]
  ALOAE114194_LOCUS27424 [CAM0950843.1]
GH28
  ALOAE114194_LOCUS5134 [CAM0877108.1]
  ALOAE114194_LOCUS8228 [CAM0881143.1]
  ALOAE114194_LOCUS18174 [CAM0910026.1]
  ALOAE114194_LOCUS28314 [CAM0951976.1]
  ALOAE114194_LOCUS19381 [CAM0911741.1]
  ALOAE114194_LOCUS5129 [CAM0877103.1]
  ALOAE114194_LOCUS5133 [CAM0877107.1]
  ALOAE114194_LOCUS19918 [CAM0912480.1]
  ALOAE114194_LOCUS5644 [CAM0877729.1]
  ALOAE114194_LOCUS29623 [CAM0953594.1]
  ALOAE114194_LOCUS18173 [CAM0910025.1]
  ALOAE114194_LOCUS18680 [CAM0910694.1]
  ALOAE114194_LOCUS7293 [CAM0879842.1]
  ALOAE114194_LOCUS5127 (fragment) [CAM0877101.1]
  ALOAE114194_LOCUS113 [CAM0870287.1]
  ALOAE114194_LOCUS13139 [CAM0903357.1]
  ALOAE114194_LOCUS28556 [CAM0952284.1]
  ALOAE114194_LOCUS18172 [CAM0910024.1]
  ALOAE114194_LOCUS1485 [CAM0872020.1]
  ALOAE114194_LOCUS26564 [CAM0949620.1]
  ALOAE114194_LOCUS9453 [CAM0882999.1]
  ALOAE114194_LOCUS8173 [CAM0881048.1]
  ALOAE114194_LOCUS32318 [CAM0957247.1]
  ALOAE114194_LOCUS5130 [CAM0877104.1]
  ALOAE114194_LOCUS5139 [CAM0877114.1]
  ALOAE114194_LOCUS30109 [CAM0954184.1]
  ALOAE114194_LOCUS8260 [CAM0881212.1]
  ALOAE114194_LOCUS33011 (fragment) [CAM0958148.1]
  ALOAE114194_LOCUS8572 [CAM0881739.1]
  ALOAE114194_LOCUS18669 [CAM0910680.1]
  ALOAE114194_LOCUS8628 [CAM0881823.1]
  ALOAE114194_LOCUS5126 [CAM0877100.1]
  ALOAE114194_LOCUS27931 [CAM0951512.1]
  ALOAE114194_LOCUS32449 [CAM0957421.1]
  ALOAE114194_LOCUS32970 [CAM0958100.1]
  ALOAE114194_LOCUS2851 [CAM0874104.1]
  ALOAE114194_LOCUS3462 [CAM0874961.1]
  ALOAE114194_LOCUS5373 [CAM0877399.1]
  ALOAE114194_LOCUS5131 [CAM0877105.1]
  ALOAE114194_LOCUS23907 [CAM0946308.1]
  ALOAE114194_LOCUS30106 [CAM0954180.1]
  ALOAE114194_LOCUS5128 (fragment) [CAM0877102.1]
  ALOAE114194_LOCUS24661 [CAM0947249.1]
  ALOAE114194_LOCUS3463 [CAM0874962.1]
  ALOAE114194_LOCUS22057 [CAM0943693.1]
  ALOAE114194_LOCUS5136 [CAM0877111.1]
  ALOAE114194_LOCUS10227 [CAM0884032.1]
GH29
  ALOAE114194_LOCUS13155 [CAM0903377.1]
GH29+CBMnc
  ALOAE114194_LOCUS28737 [CAM0952499.1]
GH31
  ALOAE114194_LOCUS1481 [CAM0872015.1]
  ALOAE114194_LOCUS8060 [CAM0880870.1]
  ALOAE114194_LOCUS2649 [CAM0873801.1]
  ALOAE114194_LOCUS6715 [CAM0879103.1]
  ALOAE114194_LOCUS17689 [CAM0909382.1]
  ALOAE114194_LOCUS15931 [CAM0907181.1]
GH32
  ALOAE114194_LOCUS17263 [CAM0908869.1]
  ALOAE114194_LOCUS19800 [CAM0912335.1]
  ALOAE114194_LOCUS11711 [CAM0901549.1]
  ALOAE114194_LOCUS4296 [CAM0876076.1]
  ALOAE114194_LOCUS11301 [CAM0885401.1]
  ALOAE114194_LOCUS25394 [CAM0948136.1]
  ALOAE114194_LOCUS354 [CAM0870595.1]
  ALOAE114194_LOCUS16927 [CAM0908433.1]
  ALOAE114194_LOCUS19803 (fragment) [CAM0912340.1]
  ALOAE114194_LOCUS12284 [CAM0902270.1]
  ALOAE114194_LOCUS13336 [CAM0903608.1]
  ALOAE114194_LOCUS19802 [CAM0912339.1]
  ALOAE114194_LOCUS12286 [CAM0902274.1]
  ALOAE114194_LOCUS28870 [CAM0952661.1]
  ALOAE114194_LOCUS16926 [CAM0908431.1]
  ALOAE114194_LOCUS11764 (fragment) [CAM0901608.1]
  ALOAE114194_LOCUS5638 [CAM0877722.1]
  ALOAE114194_LOCUS11300 [CAM0885400.1]
  ALOAE114194_LOCUS31114 [CAM0955455.1]
  ALOAE114194_LOCUS14160 [CAM0904732.1]
  ALOAE114194_LOCUS33497 [CAM0958729.1]
  ALOAE114194_LOCUS33498 [CAM0958730.1]
  ALOAE114194_LOCUS14159 [CAM0904731.1]
  ALOAE114194_LOCUS19804 [CAM0912341.1]
  ALOAE114194_LOCUS19801 [CAM0912337.1]
  ALOAE114194_LOCUS11299 [CAM0885398.1]
  ALOAE114194_LOCUS12282 [CAM0902268.1]
  ALOAE114194_LOCUS12288 [CAM0902278.1]
  ALOAE114194_LOCUS11296 [CAM0885395.1]
  ALOAE114194_LOCUS25393 [CAM0948135.1]
GH33
  ALOAE114194_LOCUS15078 [CAM0906048.1]
GH35
  ALOAE114194_LOCUS10107 [CAM0883868.1]
  ALOAE114194_LOCUS1024 [CAM0871432.1]
  ALOAE114194_LOCUS23130 [CAM0945130.1]
  ALOAE114194_LOCUS23757 [CAM0946109.1]
  ALOAE114194_LOCUS31072 (fragment) [CAM0955403.1]
  ALOAE114194_LOCUS19351 [CAM0911701.1]
  ALOAE114194_LOCUS28913 [CAM0952712.1]
  ALOAE114194_LOCUS18330 [CAM0910213.1]
  ALOAE114194_LOCUS1702 [CAM0872331.1]
  ALOAE114194_LOCUS8399 [CAM0881465.1]
  ALOAE114194_LOCUS30172 [CAM0954267.1]
  ALOAE114194_LOCUS10104 [CAM0883863.1]
  ALOAE114194_LOCUS26737 [CAM0949852.1]
  ALOAE114194_LOCUS10028 [CAM0883759.1]
  ALOAE114194_LOCUS33339 [CAM0958530.1]
GH36
  ALOAE114194_LOCUS20285 [CAM0913002.1]
  ALOAE114194_LOCUS13746 [CAM0904156.1]
  ALOAE114194_LOCUS7249 [CAM0879767.1]
  ALOAE114194_LOCUS19709 [CAM0912194.1]
  ALOAE114194_LOCUS10334 [CAM0884170.1]
  ALOAE114194_LOCUS20284 [CAM0912999.1]
GH37
  ALOAE114194_LOCUS31813 [CAM0956442.1]
GH38
  ALOAE114194_LOCUS20629 [CAM0913439.1]
  ALOAE114194_LOCUS31029 [CAM0955336.1]
  ALOAE114194_LOCUS1984 [CAM0872754.1]
  ALOAE114194_LOCUS5271 [CAM0877274.1]
GH43
  ALOAE114194_LOCUS1241 [CAM0871692.1]
  ALOAE114194_LOCUS9379 [CAM0882898.1]
GH47
  ALOAE114194_LOCUS32423 [CAM0957385.1]
  ALOAE114194_LOCUS9768 [CAM0883413.1]
  ALOAE114194_LOCUS22482 [CAM0944248.1]
  ALOAE114194_LOCUS12779 [CAM0902913.1]
GH51
  ALOAE114194_LOCUS27080 [CAM0950367.1]
  ALOAE114194_LOCUS10949 [CAM0884956.1]
  ALOAE114194_LOCUS10172 [CAM0883964.1]
  ALOAE114194_LOCUS2123 [CAM0872953.1]
  ALOAE114194_LOCUS3045 [CAM0874398.1]
  ALOAE114194_LOCUS3025 [CAM0874364.1]
  ALOAE114194_LOCUS16228 [CAM0907556.1]
GH63
  ALOAE114194_LOCUS10513 [CAM0884411.1]
GH77
  ALOAE114194_LOCUS15671 [CAM0906861.1]
GH79
  ALOAE114194_LOCUS20329 [CAM0913057.1]
  ALOAE114194_LOCUS26402 [CAM0949387.1]
  ALOAE114194_LOCUS21365 [CAM0942781.1]
  ALOAE114194_LOCUS1432 [CAM0871943.1]
  ALOAE114194_LOCUS15469 [CAM0906591.1]
GH81
  ALOAE114194_LOCUS12252 (fragment) [CAM0902231.1]
  ALOAE114194_LOCUS10381 [CAM0884238.1]
  ALOAE114194_LOCUS27706 [CAM0951212.1]
GH85
  ALOAE114194_LOCUS31475 [CAM0955962.1]
GH89
  ALOAE114194_LOCUS12131 [CAM0902062.1]
  ALOAE114194_LOCUS2323 [CAM0873247.1]
GH95
  ALOAE114194_LOCUS32198 [CAM0957058.1]
GH100
  ALOAE114194_LOCUS8231 [CAM0881148.1]
  ALOAE114194_LOCUS2107 [CAM0872931.1]
  ALOAE114194_LOCUS14180 [CAM0904755.1]
  ALOAE114194_LOCUS24753 [CAM0947363.1]
  ALOAE114194_LOCUS14075 [CAM0904612.1]
  ALOAE114194_LOCUS3230 [CAM0874645.1]
  ALOAE114194_LOCUS29554 [CAM0953511.1]
  ALOAE114194_LOCUS23546 [CAM0945785.1]
GH116
  ALOAE114194_LOCUS3431 [CAM0874921.1]
  ALOAE114194_LOCUS15402 [CAM0906500.1]
  ALOAE114194_LOCUS32068 [CAM0956829.1]
  ALOAE114194_LOCUS18722 [CAM0910752.1]
GH123
  ALOAE114194_LOCUS15384 [CAM0906473.1]
GH146
  ALOAE114194_LOCUS23917 [CAM0946322.1]
  ALOAE114194_LOCUS18169 [CAM0910021.1]
  ALOAE114194_LOCUS18168 [CAM0910020.1]
GH152
  ALOAE114194_LOCUS26318 (fragment) [CAM0949275.1]
  ALOAE114194_LOCUS28427 [CAM0952118.1]
  ALOAE114194_LOCUS6894 (fragment) [CAM0879326.1]
  ALOAE114194_LOCUS11647 [CAM0901482.1]
  ALOAE114194_LOCUS1637 [CAM0872240.1]
  ALOAE114194_LOCUS13923 [CAM0904394.1]
  ALOAE114194_LOCUS9827 [CAM0883503.1]
  ALOAE114194_LOCUS7221 (fragment) [CAM0879737.1]
  ALOAE114194_LOCUS24637 [CAM0947217.1]
  ALOAE114194_LOCUS24207 [CAM0946690.1]
  ALOAE114194_LOCUS28891 [CAM0952688.1]
  ALOAE114194_LOCUS25796 [CAM0948633.1]
  ALOAE114194_LOCUS22398 [CAM0944128.1]
  ALOAE114194_LOCUS1636 [CAM0872239.1]
  ALOAE114194_LOCUS6780 [CAM0879191.1]
  ALOAE114194_LOCUS19357 [CAM0911709.1]
  ALOAE114194_LOCUS31376 [CAM0955829.1]
  ALOAE114194_LOCUS3907 [CAM0875551.1]
  ALOAE114194_LOCUS17182 [CAM0908765.1]
  ALOAE114194_LOCUS2934 [CAM0874248.1]
  ALOAE114194_LOCUS19535 [CAM0911948.1]
  ALOAE114194_LOCUS17185 [CAM0908768.1]
  ALOAE114194_LOCUS7220 (fragment) [CAM0879736.1]
  ALOAE114194_LOCUS26319 (fragment) [CAM0949276.1]
  ALOAE114194_LOCUS7218 (fragment) [CAM0879734.1]
  ALOAE114194_LOCUS1542 [CAM0872102.1]
  ALOAE114194_LOCUS17842 [CAM0909586.1]
  ALOAE114194_LOCUS26316 (fragment) [CAM0949273.1]
  ALOAE114194_LOCUS28892 [CAM0952689.1]
  ALOAE114194_LOCUS7217 (fragment) [CAM0879733.1]
  ALOAE114194_LOCUS32810 [CAM0957892.1]
GH188
  ALOAE114194_LOCUS32864 [CAM0957965.1]
GHnc
  ALOAE114194_LOCUS24137 [CAM0946600.1]
  ALOAE114194_LOCUS26452 [CAM0949463.1]
  ALOAE114194_LOCUS26519 [CAM0949557.1]
  ALOAE114194_LOCUS2912 [CAM0874202.1]
  ALOAE114194_LOCUS8575 [CAM0881743.1]
GT1
  ALOAE114194_LOCUS22349 [CAM0944065.1]
  ALOAE114194_LOCUS20604 (fragment) [CAM0913410.1]
  ALOAE114194_LOCUS15832 (fragment) [CAM0907050.1]
  ALOAE114194_LOCUS3534 [CAM0875058.1]
  ALOAE114194_LOCUS4485 [CAM0876317.1]
  ALOAE114194_LOCUS30894 [CAM0955174.1]
  ALOAE114194_LOCUS17778 [CAM0909507.1]
  ALOAE114194_LOCUS24499 [CAM0947057.1]
  ALOAE114194_LOCUS16376 [CAM0907740.1]
  ALOAE114194_LOCUS7406 [CAM0879999.1]
  ALOAE114194_LOCUS21201 [CAM0914175.1]
  ALOAE114194_LOCUS22711 [CAM0944545.1]
  ALOAE114194_LOCUS13178 (fragment) [CAM0903410.1]
  ALOAE114194_LOCUS17672 [CAM0909360.1]
  ALOAE114194_LOCUS5059 (fragment) [CAM0877029.1]
  ALOAE114194_LOCUS28694 [CAM0952454.1]
  ALOAE114194_LOCUS5553 [CAM0877612.1]
  ALOAE114194_LOCUS7328 [CAM0879896.1]
  ALOAE114194_LOCUS1638 [CAM0872241.1]
  ALOAE114194_LOCUS32406 [CAM0957361.1]
  ALOAE114194_LOCUS22348 [CAM0944064.1]
  ALOAE114194_LOCUS29552 (fragment) [CAM0953509.1]
  ALOAE114194_LOCUS19937 [CAM0912508.1]
  ALOAE114194_LOCUS7330 [CAM0879898.1]
  ALOAE114194_LOCUS15947 [CAM0907208.1]
  ALOAE114194_LOCUS6524 [CAM0878864.1]
  ALOAE114194_LOCUS21119 [CAM0914068.1]
  ALOAE114194_LOCUS28554 [CAM0952282.1]
  ALOAE114194_LOCUS22913 [CAM0944814.1]
  ALOAE114194_LOCUS44 [CAM0870201.1]
  ALOAE114194_LOCUS9339 [CAM0882839.1]
  ALOAE114194_LOCUS9335 [CAM0882835.1]
  ALOAE114194_LOCUS4481 [CAM0876313.1]
  ALOAE114194_LOCUS29 [CAM0870186.1]
  ALOAE114194_LOCUS3016 (fragment) [CAM0874353.1]
  ALOAE114194_LOCUS25645 [CAM0948451.1]
  ALOAE114194_LOCUS32796 [CAM0957874.1]
  ALOAE114194_LOCUS6401 [CAM0878697.1]
  ALOAE114194_LOCUS16256 [CAM0907592.1]
  ALOAE114194_LOCUS9333 [CAM0882833.1]
  ALOAE114194_LOCUS21110 [CAM0914052.1]
  ALOAE114194_LOCUS24402 [CAM0946933.1]
  ALOAE114194_LOCUS33505 [CAM0958738.1]
  ALOAE114194_LOCUS14368 [CAM0905030.1]
  ALOAE114194_LOCUS32514 [CAM0957505.1]
  ALOAE114194_LOCUS30001 [CAM0954045.1]
  ALOAE114194_LOCUS5053 [CAM0877020.1]
  ALOAE114194_LOCUS5057 [CAM0877027.1]
  ALOAE114194_LOCUS5554 [CAM0877613.1]
  ALOAE114194_LOCUS3690 [CAM0875271.1]
  ALOAE114194_LOCUS21020 [CAM0913933.1]
  ALOAE114194_LOCUS6730 [CAM0879121.1]
  ALOAE114194_LOCUS24316 [CAM0946828.1]
  ALOAE114194_LOCUS3582 [CAM0875124.1]
  ALOAE114194_LOCUS15033 [CAM0905975.1]
  ALOAE114194_LOCUS16757 [CAM0908225.1]
  ALOAE114194_LOCUS5552 [CAM0877611.1]
  ALOAE114194_LOCUS12124 [CAM0902055.1]
  ALOAE114194_LOCUS7410 [CAM0880003.1]
  ALOAE114194_LOCUS5441 [CAM0877476.1]
  ALOAE114194_LOCUS805 [CAM0871158.1]
  ALOAE114194_LOCUS9340 [CAM0882840.1]
  ALOAE114194_LOCUS22355 (fragment) [CAM0944073.1]
  ALOAE114194_LOCUS18577 [CAM0910538.1]
  ALOAE114194_LOCUS20287 [CAM0913008.1]
  ALOAE114194_LOCUS23404 [CAM0945535.1]
  ALOAE114194_LOCUS16531 [CAM0907938.1]
  ALOAE114194_LOCUS32731 [CAM0957798.1]
  ALOAE114194_LOCUS16622 [CAM0908052.1]
  ALOAE114194_LOCUS13924 [CAM0904395.1]
  ALOAE114194_LOCUS8869 [CAM0882164.1]
  ALOAE114194_LOCUS19923 (fragment) [CAM0912485.1]
  ALOAE114194_LOCUS14366 [CAM0905028.1]
  ALOAE114194_LOCUS9343 [CAM0882844.1]
  ALOAE114194_LOCUS700 [CAM0871027.1]
  ALOAE114194_LOCUS17319 [CAM0908933.1]
  ALOAE114194_LOCUS12123 [CAM0902054.1]
  ALOAE114194_LOCUS167 [CAM0870353.1]
  ALOAE114194_LOCUS33679 [CAM0958977.1]
  ALOAE114194_LOCUS9336 [CAM0882836.1]
  ALOAE114194_LOCUS32988 [CAM0958121.1]
  ALOAE114194_LOCUS20621 [CAM0913429.1]
  ALOAE114194_LOCUS10959 (fragment) [CAM0884970.1]
  ALOAE114194_LOCUS17776 [CAM0909504.1]
  ALOAE114194_LOCUS30029 (fragment) [CAM0954084.1]
  ALOAE114194_LOCUS4487 [CAM0876320.1]
  ALOAE114194_LOCUS31379 (fragment) [CAM0955832.1]
  ALOAE114194_LOCUS13180 [CAM0903412.1]
  ALOAE114194_LOCUS16094 [CAM0907390.1]
  ALOAE114194_LOCUS16589 [CAM0908005.1]
  ALOAE114194_LOCUS4483 [CAM0876315.1]
  ALOAE114194_LOCUS20247 [CAM0912947.1]
  ALOAE114194_LOCUS9595 [CAM0883183.1]
  ALOAE114194_LOCUS33433 [CAM0958652.1]
  ALOAE114194_LOCUS4486 [CAM0876318.1]
  ALOAE114194_LOCUS1001 [CAM0871405.1]
  ALOAE114194_LOCUS15034 [CAM0905976.1]
  ALOAE114194_LOCUS4482 [CAM0876314.1]
  ALOAE114194_LOCUS30318 [CAM0954445.1]
  ALOAE114194_LOCUS30320 [CAM0954447.1]
  ALOAE114194_LOCUS10942 [CAM0884944.1]
  ALOAE114194_LOCUS16846 [CAM0908327.1]
  ALOAE114194_LOCUS9338 [CAM0882838.1]
  ALOAE114194_LOCUS8625 [CAM0881820.1]
  ALOAE114194_LOCUS30662 [CAM0954873.1]
  ALOAE114194_LOCUS13549 [CAM0903901.1]
  ALOAE114194_LOCUS25968 [CAM0948841.1]
  ALOAE114194_LOCUS8622 [CAM0881817.1]
  ALOAE114194_LOCUS30326 [CAM0954454.1]
  ALOAE114194_LOCUS30319 [CAM0954446.1]
  ALOAE114194_LOCUS642 [CAM0870958.1]
  ALOAE114194_LOCUS28693 [CAM0952453.1]
  ALOAE114194_LOCUS8933 [CAM0882259.1]
  ALOAE114194_LOCUS30573 [CAM0954765.1]
  ALOAE114194_LOCUS30286 [CAM0954409.1]
  ALOAE114194_LOCUS13177 [CAM0903409.1]
  ALOAE114194_LOCUS27026 [CAM0950295.1]
  ALOAE114194_LOCUS12121 [CAM0902052.1]
  ALOAE114194_LOCUS13432 [CAM0903738.1]
  ALOAE114194_LOCUS9134 [CAM0882545.1]
  ALOAE114194_LOCUS5051 [CAM0877018.1]
  ALOAE114194_LOCUS13187 [CAM0903421.1]
  ALOAE114194_LOCUS6757 [CAM0879161.1]
  ALOAE114194_LOCUS23840 [CAM0946219.1]
  ALOAE114194_LOCUS21636 [CAM0943141.1]
  ALOAE114194_LOCUS13182 [CAM0903415.1]
  ALOAE114194_LOCUS30324 [CAM0954452.1]
  ALOAE114194_LOCUS3546 [CAM0875073.1]
  ALOAE114194_LOCUS5058 [CAM0877028.1]
  ALOAE114194_LOCUS18646 (fragment) [CAM0910651.1]
  ALOAE114194_LOCUS33260 [CAM0958435.1]
  ALOAE114194_LOCUS30114 [CAM0954189.1]
  ALOAE114194_LOCUS6486 [CAM0878819.1]
  ALOAE114194_LOCUS9337 [CAM0882837.1]
  ALOAE114194_LOCUS10030 [CAM0883762.1]
  ALOAE114194_LOCUS18287 (fragment) [CAM0910164.1]
  ALOAE114194_LOCUS25641 [CAM0948446.1]
  ALOAE114194_LOCUS32754 [CAM0957824.1]
  ALOAE114194_LOCUS2719 [CAM0873917.1]
  ALOAE114194_LOCUS20641 [CAM0913453.1]
  ALOAE114194_LOCUS21560 [CAM0943031.1]
  ALOAE114194_LOCUS5047 [CAM0877014.1]
  ALOAE114194_LOCUS9342 [CAM0882843.1]
  ALOAE114194_LOCUS26366 [CAM0949338.1]
  ALOAE114194_LOCUS17183 [CAM0908766.1]
  ALOAE114194_LOCUS1435 [CAM0871946.1]
  ALOAE114194_LOCUS13416 [CAM0903714.1]
  ALOAE114194_LOCUS23126 [CAM0945125.1]
  ALOAE114194_LOCUS30896 [CAM0955176.1]
  ALOAE114194_LOCUS20737 [CAM0913580.1]